# RNA processing > RNA modification > thiolation

Organism: Elaeis guineensis
Source: MapMan bin assignment (PLAZA 5.0)

RNA processing > RNA modification > thiolation > CTU1-URM1 pathway (7):
- p5.00_sc00002_p0379
- p5.00_sc00006_p0046
- p5.00_sc00008_p0327
- p5.00_sc00014_p0142
- p5.00_sc00022_p0010
- p5.00_sc00165_p0023
- p5.00_sc00312_p0022

Identifier: 16.5.5
Parent bin: RNA processing > RNA modification
Child terms with annotated genes: RNA processing > RNA modification > thiolation > CTU1-URM1 pathway (7)
